Urea cycle in Methylobacterium soli

Class: Nitrogen metabolism. Proteins placed by automatic annotation (unreviewed entries).

Sub-pathway: L-ornithine and urea from L-arginine
Step 1 of 1: arginase (EC 3.5.3.1). Genes: rocF (F6X53_19535, A0A6L3SUL4)
  L-arginine + H2O = urea + L-ornithine [RHEA:20569]
